Lyases: phosphorus-oxygen lyases (EC 4.6) in the metabolic network rhea_CLOAB of Clostridium acetobutylicum (strain ATCC 824 / DSM 792 / JCM 1419 / IAM 19013 / LMG 5710 / NBRC 13948 / NRRL B-527 / VKM B-1787 / 2291 / W)

- cyclic pyranopterin monophosphate synthase: (8S)-3',8-cyclo-7,8-dihydroguanosine 5'-triphosphate <=> cyclic pyranopterin phosphate + diphosphate [generic compartment 1]. Genes: CA_C1992. EC 4.6.1.17
- 2-C-methyl-D-erythritol 2,4-cyclodiphosphate synthase: CMP + 2-C-methyl-D-erythritol 2,4-cyclic diphosphate <=> 4-CDP-2-C-methyl-D-erythritol 2-phosphate [generic compartment 1]. Genes: CA_C0434. EC 4.6.1.12
